One subsystem of 1973155.3 (emmamglass/bacterialvaginosis_interactions), a genome-scale metabolic model of Gardnerella sp. DNF01162: 4 reactions and 3 genes.
The model file names no subsystems; reactions are grouped by the subsystem or pathway that their identifiers have in BiGG, VMH, KEGG or MetaCyc, so a group may be only a fragment of its pathway.
Identifiers like gva:HMPREF0424_0288 are KEGG genes, often of other species, which seem to stand in for this genome's matching genes.

1. ATP:riboflavin 5'-phosphotransferase, EC 2.7.1.26
   Riboflavin + ATP <=> FMN + ADP  (cytosol)
   Genes: gva:HMPREF0424_0288 or sbr:SY1_23010

2. ATP:FMN adenylyltransferase, EC 2.7.7.2
   ATP + FMN => FAD + PPi  (cytosol)
   Genes: gva:HMPREF0424_0288 or sbr:SY1_23010

3. 5-amino-6-(5-phosphoribitylamino)uracil phosphatase, EC 3.1.3.-, 3.1.3.104
   5-Amino-6--5-phosphoribitylaminouracil + H2O => 4--1-D-Ribitylamino-5-aminouracil + Phosphate  (cytosol)
   Genes: palb:EJC50_16670

4. FAD nucleotidohydrolase, EC 3.6.1.18, 3.6.1.9
   FAD + H2O => FMN + AMP + 2 H+  (cytosol)

Genes: gva:HMPREF0424_0288, sbr:SY1_23010, palb:EJC50_16670

Subsystem: Riboflavin metabolism